Protein lipoylation via exogenous pathway in Peromyscus maniculatus bairdii

Class: Protein modification. Proteins placed by automatic annotation (unreviewed entries).

Sub-pathway: protein N(6)-(lipoyl)lysine from lipoate
Step 2 of 2: lipoyl amidotransferase (EC 2.3.1.200). Genes: Lipt1 (A0A6I9LPW9)
  N(6)-[(R)-lipoyl]-L-lysyl-[glycine-cleavage complex H protein] + L-lysyl-[lipoyl-carrier protein] = L-lysyl-[glycine-cleavage complex H protein] + N(6)-[(R)-lipoyl]-L-lysyl-[lipoyl-carrier protein] [RHEA:16413]
  (R)-lipoyl-5'-AMP + L-lysyl-[lipoyl-carrier protein] = N(6)-[(R)-lipoyl]-L-lysyl-[lipoyl-carrier protein] + AMP + 2 H(+) [RHEA:20473]
